Solute transport > carrier-mediated transport > CDF superfamily > CDF family > zinc cation transporter (Zn-CDF)
Chara braunii, MapMan bin assignment (PLAZA 5.0)

Identifier: 24.2.9.2.3
Parent bin: Solute transport > carrier-mediated transport > CDF superfamily > CDF family

Genes assigned to this bin (3):
- CBR_g23093
- CBR_g8910
- CBR_g22056
